MapMan bin: Photosynthesis > photophosphorylation > photosystem II > assembly > thylakoid biogenesis factor (CPSFL1)
Species: Populus trichocarpa
Database: MapMan bin assignment (PLAZA 5.0)
Identifier: 1.1.1.3.25
Parent bin: Photosynthesis > photophosphorylation > photosystem II > assembly

Genes assigned to this bin (1):
- LOC7453781 (CRAL-TRIO domain-containing protein C3H8.02)
